Peroxisome - Methanosarcina acetivorans
KEGG pathway mac04146
Organism: Methanosarcina acetivorans (Prokaryotes > Archaea > Methanobacteriota > Methanosarcina)
Projected from a reference pathway through KEGG orthologs, so not all of it need apply to this organism.
Class: Cellular Processes > Transport and catabolism

[Genes]
  MA_1439: NAD+ pyrophosphatase [K03426; EC 3.6.1.22]
  mvk (MA_0602): mevalonate kinase [K00869; EC 2.7.1.36]
  sodC (MA_2422): superoxide dismutase [K04565; EC 1.15.1.1]
  sodB (MA_1574): superoxide dismutase [K04564; EC 1.15.1.1]
